FAD biosynthesis in Solanum tuberosum

Class: Cofactor biosynthesis. Proteins placed by automatic annotation (unreviewed entries).

Other members. Genes: LOC102585096 (M1ATN3)
